Endocytosis - Aethina tumida (small hive beetle)
KEGG pathway atd04144
Organism: Aethina tumida (small hive beetle) (Eukaryotes > Animals > Insects > Coleoptera)
Derived from the reference map by orthology, which does not show that the pathway is active here.
Class: Cellular Processes > Transport and catabolism

[Interactions and regulation (reference wiring, genes placed by orthology)]
  babo phosphorylates Smox.
  The complex of EndoA/EndoB + Cbl binds Egfr.
  The complex of lqf + Eps-15 binds Egfr.
  Cbl group (Cbl, Nedd4, Traf6, elgi, Smurf, Su(dx)) ubiquitinates Egfr.
  Vps45 binds 109603498 [RBSN].
  109603498 [RBSN] binds Past1 group (Past1, 109601923 [EHD1], 109601962 [EHD1], 126265232 [EHD1]).
  Past1 group binds Rip11.
  Rip11 binds Rab11.
  Vps60/109596207 [CHMP5] binds Vps4.
  Vps4 binds Vta1.
  109608665 [CHMP7] binds shrb/109602233 [CHMP4A_B].
  shrb/109602233 [CHMP4A_B] binds ALiX.
  Chmp1 binds the complex of Vps4 + Vta1 and Vps2/CHMP2B.
  Hrs binds Stam.
  Mvb12 binds ALiX.

[Genes]
  PIP5K59B (109608271): phosphatidylinositol 4-phosphate 5-kinase type-1 alpha isoform X8 [K00889; EC 2.7.1.68]
  Gprk1 (109598675): G protein-coupled receptor kinase 1 isoform X2 [K00910; EC 2.7.11.15]
  109608890: phospholipase D2 [K01115; EC 3.1.4.4]
  109599872: dynamin isoform X1 [K01528; EC 3.6.5.5]
  109603589: dynamin-like [K01528; EC 3.6.5.5]
  Traf6 (109597958): TNF receptor-associated factor 6 [K03175; EC 2.3.2.27]
  109594781: heat shock protein 68-like [K03283]
  109596442: heat shock 70 kDa protein-like [K03283]
  109596610: heat shock 70 kDa protein II-like [K03283]
  109598691: heat shock 70 kDa protein cognate 4 [K03283]
  109599622: heat shock 70 kDa protein cognate 2 [K03283]
  109602669: heat shock protein 68-like isoform X1 [K03283]
  109608429: major heat shock 70 kDa protein Ba-like [K03283]
  109608432: major heat shock 70 kDa protein Ab-like [K03283]
  109608461: heat shock 70 kDa protein-like isoform X2 [K03283]
  126264456: heat shock 70 kDa protein-like [K03283]
  baz (109595653): partitioning defective protein 3 [K04237]
  Egfr (109595878): epidermal growth factor receptor isoform X2 [K04361; EC 2.7.10.1]
  109594294: cdc42 homolog [K04393]
  109594307: cdc42 homolog [K04393]
  Rho1 (109594338): ras-like GTP-binding protein Rho1 isoform X1 [K04513]
  109601221: ras-like GTP-binding protein Rho1 [K04513]
  Chc (109597913): clathrin heavy chain [K04646]
  babo (109596445): TGF-beta receptor type-1 isoform X1 [K04674; EC 2.7.11.30]
  Smurf (109609456): E3 ubiquitin-protein ligase SMURF2 [K04678; EC 2.3.2.26]
  Sara (109597859): zinc finger FYVE domain-containing protein 9 [K04679]
  Stam (109594179): signal transducing adaptor molecule [K04705]
  Cbl (109607009): E3 ubiquitin-protein ligase CBL-B-like [K04707; EC 2.3.2.27]
  Su(dx) (109597227): E3 ubiquitin-protein ligase Su(dx) [K05633; EC 2.3.2.26]
  Src64B (109598793): tyrosine-protein kinase Src64B [K05704; EC 2.7.10.2]
  109604702: tyrosine-protein kinase SRK3 [K05704; EC 2.7.10.2]
  Arpc5 (109599736): actin related protein 2/3 complex, subunit 5 [K05754]
  Arpc4 (109602425): actin related protein 2/3 complex, subunit 4 [K05755]
  Arpc3A (109604016): actin related protein 2/3 complex, subunit 3 [K05756]
  109594038: actin-related protein 2/3 complex subunit 1A-B [K05757]
  Arpc2 (109609309): actin related protein 2/3 complex, subunit 2 [K05758]
  109596030: atypical protein kinase C-like [K06069; EC 2.7.11.13]
  109602865: atypical protein kinase C-like [K06069; EC 2.7.11.13]
  109594402: cation-independent mannose-6-phosphate receptor [K06564]
  Rab35 (109597812): ras-related protein Rab-35 [K07876]
  Rab5 (109601879): ras-related protein Rab-5B [K07888]
  Rab7 (109606565): ras-related protein Rab-7a isoform X2 [K07897; EC 3.6.5.2]
  Rab8 (109598622): ras-related protein Rab-8A [K07901]
  Rab10 (109607950): ras-related protein Rab-10 [K07903]
  Rab11 (109599639): ras-related protein Rab-11A [K07904]
  Arf79F (109603292): ADP-ribosylation factor 1 [K07937]
  Arf102F (109604514): ADP-ribosylation factor 2 [K07939]
  Arf51F (109595082): ADP-ribosylation factor 6 [K07941]
  Gprk2 (109594515): G protein-coupled receptor kinase 2 [K08291; EC 2.7.11.16]
  cpa (109597353): F-actin-capping protein subunit alpha [K10364]
  cpb (109600052): F-actin-capping protein subunit beta [K10365]
  Khc (109602671): kinesin heavy chain isoform X1 [K10396; EC 5.6.1.3]
  Nedd4 (109603189): E3 ubiquitin-protein ligase Nedd-4 isoform X1 [K10591; EC 2.3.2.26]
  EndoA (109609537): endophilin-A [K11247]
  EndoB (109600112): endophilin-B1 [K11248]
  AP-2alpha (109598092): AP-2 complex subunit alpha [K11824]
  AP-2mu (109604326): AP-2 complex subunit mu-1 [K11826]
  AP-2sigma (109603172): AP-2 complex subunit sigma-1 [K11827]
  109606460: STAM-binding protein-like [K11866; EC 3.4.19.12]
  elgi (109596784): E3 ubiquitin-protein ligase NRDP1 [K11981; EC 2.3.2.27]
  Hrs (109604343): hepatocyte growth factor-regulated tyrosine kinase substrate [K12182]
  TSG101 (109602176): tumor susceptibility gene 101 protein [K12183]
  Vps28 (109595107): vacuolar protein sorting-associated protein 28 homolog [K12184]
  Vsp37A (109594201): vacuolar protein sorting-associated protein 37A isoform X1 [K12185]
  Vps37B (109605778): vacuolar protein sorting-associated protein 37B [K12185]
  Mvb12 (109598494): ESCRT-I complex subunit MVB12 [K12186]
  lsn (109609407): vacuolar-sorting protein SNF8 [K12188]
  Vps25 (109595593): vacuolar protein-sorting-associated protein 25 [K12189]
  Vps36 (109598106): vacuolar protein-sorting-associated protein 36 [K12190]
  Vps2 (109607243): charged multivesicular body protein 2A [K12191]
  CHMP2B (109608712): charged multivesicular body protein 2b-B [K12192]
  Vps24 (109601735): charged multivesicular body protein 3 [K12193]
  shrb (109602033): charged multivesicular body protein 4B [K12194]
  109602233: charged multivesicular body protein 4b-like [K12194]
  Vps20 (109608852): charged multivesicular body protein 6 [K12195]
  Vps4 (109605242): vacuolar protein-sorting-associated protein 4 [K12196]
  Chmp1 (109596359): charged multivesicular body protein 1B [K12197]
  Vps60 (109594443): charged multivesicular body protein 5 [K12198]
  109596207: charged multivesicular body protein 5 [K12198]
  Vta1 (109601521): vacuolar protein sorting-associated protein VTA1 [K12199]
  ALiX (109593983): programmed cell death 6-interacting protein isoform X1 [K12200]
  lqf (109596730): epsin [K12471]
  Eps-15 (109599518): epidermal growth factor receptor substrate 15 [K12472]
  109608566: low density lipoprotein receptor adapter protein 1 [K12474]
  Dab (109598285): disabled homolog 2 [K12475]
  Vps45 (109598700): vacuolar protein sorting-associated protein 45 [K12479]
  Rbpn-5 (109603833): Rab GTPase-binding effector protein 1 [K12480]
  109603498: rabenosyn-5 [K12481]
  109594000: RUN and FYVE domain-containing protein 1/2 [K12482]
  Past1 (109593910): EH domain-containing protein 3 [K12483]
  109601923: EH domain-containing protein 1 isoform X1 [K12483]
  109601962: EH domain-containing protein 3 isoform X2 [K12483]
  126265232: EH domain-containing protein 1-like [K12483]
  Rip11 (109598073): Rab11 family-interacting protein 1/2/5 [K12484]
  nuf (109606843): Rab11 family-interacting protein 3/4 [K12485]
  109598946: stromal membrane-associated protein [K12486]
  Git (109597639): G protein-coupled receptor kinase interactor 2 [K12487]
  Asap (109596302): Arf-GAP with SH3 domain, ANK repeat and PH domain-containing protein [K12488]
  CenB1A (109602164): arf-GAP with coiled-coil, ANK repeat and PH domain-containing protein 2 [K12489]
  ArfGAP1 (109601671): ADP-ribosylation factor GTPase-activating protein 1 [K12492]
  ArfGAP3 (109599215): ADP-ribosylation factor GTPase-activating protein 2/3 [K12493]
  Efa6 (109607730): PH and SEC7 domain-containing protein [K12494]
  siz (109608805): IQ motif and SEC7 domain-containing protein [K12495]
  109601509: amphiphysin [K12562]
  109608665: charged multivesicular body protein 7 [K15053]
  Arp2 (109600559): actin-related protein 2 isoform X2 [K17260]
  109595788: sorting nexin-1/2 [K17917]
  Snx3 (109594413): sorting nexin-3/12 [K17918]
  109595762: sorting nexin-4 [K17919]
  Snx6 (109607125): sorting nexin-5/6/32 [K17920]
  109600535: cytohesin [K18441]
  Sec71 (109600056): brefeldin A-inhibited guanine nucleotide-exchange protein [K18442]
  garz (109609092): Golgi-specific brefeldin A-resistance guanine nucleotide exchange factor 1 [K18443]
  wash (109601032): WASH complex subunit 1 [K18461]
  FAM21 (109603815): WASH complex subunit 2 [K18462]
  CCDC53 (109601064): WASH complex subunit 3 [K18463]
  Strump (109594043): WASH complex subunit 5 [K18464]
  SWIP (109594857): WASH complex subunit 4 [K18465]
  Vps26 (109603159): vacuolar protein sorting-associated protein 26A/B [K18466]
  Vps29 (109602750): vacuolar protein sorting-associated protein 29 [K18467]
  Vps35 (109602123): vacuolar protein sorting-associated protein 35 [K18468]
  Arp3 (109596841): actin-related protein 3 [K18584]
  109602682: spartin [K19366]
  109599245: vacuolar protein sorting-associated protein IST1 [K19476]
  Smox (109598083): mothers against decapentaplegic homolog 3 [K23605]
  109594192: neural Wiskott-Aldrich syndrome protein [K23612]
